Dimethylallyl diphosphate biosynthesis in Corynebacterium gallinarum

Class: Isoprenoid biosynthesis. Proteins placed by automatic annotation (unreviewed entries).

Sub-pathway: dimethylallyl diphosphate from (2E)-4-hydroxy-3-methylbutenyl diphosphate
Step 1 of 1: 4-hydroxy-3-methylbut-2-enyl diphosphate reductase (EC 1.17.7.4). Genes: ispH (H9627_11045, A0A8I0HQZ6)
  isopentenyl diphosphate + 2 oxidized [2Fe-2S]-[ferredoxin] + H2O = (2E)-4-hydroxy-3-methylbut-2-enyl diphosphate + 2 reduced [2Fe-2S]-[ferredoxin] + 2 H(+) [RHEA:24488]
  dimethylallyl diphosphate + 2 oxidized [2Fe-2S]-[ferredoxin] + H2O = (2E)-4-hydroxy-3-methylbut-2-enyl diphosphate + 2 reduced [2Fe-2S]-[ferredoxin] + 2 H(+) [RHEA:24825]

Sub-pathway: dimethylallyl diphosphate from isopentenyl diphosphate
Step 1 of 1: isopentenyl-diphosphate Delta-isomerase (EC 5.3.3.2). Genes: idi (H9627_01830, A0A8I0HNI7)
  isopentenyl diphosphate = dimethylallyl diphosphate [RHEA:23284]
